# A6ISE2
Organism: Rattus norvegicus (translated from human by orthology)
Identifier: A6ISE2

Regulation collected from pathway and interaction resources:
- Binding partners, no direction known: Cep70 [HuRI, IntAct; PMID 25416956, 32296183]